23S rRNA modification in Melittangium boletus DSM 14713

Genome GCF_002305855.1 (Myxococcota); 9 of 12 orthologous groups present.

- RlmE, 23S rRNA U2552 (ribose-2'-O)-methylase RlmE/FtsJ (COG0293; EC 2.1.1.166): MEBOL_RS01030 (WP_095975670.1, 213 aa)
- RlmH, 23S rRNA pseudoU1915 N3-methylase RlmH (COG1576; EC 2.1.1.177): MEBOL_RS23695 (WP_095979581.1, 156 aa)
- RlmK, 23S rRNA G2069 N7-methylase RlmK or C1962 C5-methylase RlmI (COG1092; EC 2.1.1.264): MEBOL_RS01805 (WP_095975791.1, 379 aa), MEBOL_RS04365 (WP_095976222.1, 396 aa), MEBOL_RS06100 (WP_095976522.1, 325 aa), MEBOL_RS06210 (WP_179956389.1, 430 aa), MEBOL_RS28450 (WP_095980391.1, 328 aa), MEBOL_RS39015 (WP_095982167.1, 398 aa)
- RlmL, 23S rRNA G2445 N2-methylase RlmL (COG0116; EC 2.1.1.173): MEBOL_RS08900 (WP_245919575.1, 378 aa), MEBOL_RS25260 (WP_095979855.1, 411 aa)
- RlmM, 23S rRNA C2498 (ribose-2'-O)-methylase RlmM (COG2933; EC 2.1.1.186): MEBOL_RS27680 (WP_245918902.1, 290 aa)
- RlmN, 23S rRNA A2503 and tRNA A37 adenine C2-methylase RlmN (COG0820; EC 2.1.1.192): MEBOL_RS10955 (WP_095977374.1, 357 aa), MEBOL_RS23960 (WP_095979631.1, 362 aa), MEBOL_RS34675 (WP_095981433.1, 386 aa)
- RlhA, 23S rRNA C2501 and tRNA U34 5'-hydroxylation protein RlhA/YrrN/YrrO (COG0826): MEBOL_RS21580 (WP_095979220.1, 862 aa)
- RluA, 23S rRNA- or tRNA-specific pseudouridine synthase RluA (COG0564; EC 5.4.99.28;EC 5.4.99.29): MEBOL_RS03900 (WP_095976142.1, 312 aa), MEBOL_RS08055 (WP_095976864.1, 321 aa), MEBOL_RS09870 (WP_095977178.1, 559 aa), MEBOL_RS21200 (WP_095979152.1, 298 aa), MEBOL_RS22955 (WP_095979458.1, 341 aa), MEBOL_RS25075 (WP_095979823.1, 318 aa), MEBOL_RS32565 (WP_095981092.1, 315 aa), MEBOL_RS35660 (WP_095981587.1, 234 aa)
- YhaM, 23S rRNA maturation 3'-5' exoribonuclease YhaM (COG3481): MEBOL_RS01815 (WP_095982519.1, 489 aa)
Not found in this genome: RlmF (COG3129), RlmJ (COG2961), MrnC (COG1939)
